One subsystem of 67826.48 (emmamglass/ProbioticsAndWomensHealth), a genome-scale metabolic model of Citrobacter sedlakii: 8 reactions and 18 genes.
The model file names no subsystems; reactions are grouped by the subsystem or pathway that their identifiers have in BiGG, VMH, KEGG or MetaCyc, so a group may be only a fragment of its pathway.
The model names genes by KEGG entries, such as enl:A3UG_16750. These are probably homologs, not this organism's own genes.

1. 5-Deoxy-Glucuranate Isomerase, EC 5.3.1.-
   5-Deoxy glucuronic acid <=> DKH  (cytosol)
   Genes: enl:A3UG_16750

2. scyllo-inositol:NADP+ oxidoreductase, EC 1.1.1.-, 1.1.1.371
   scyllo-Inositol + NADP <=> 2-Inosose + NADPH + H+  (cytosol)
   Genes: ecas:ECBG_02535 or ruf:TH63_14010 or pay:PAU_02122 or eol:Emtol_3117 or bacq:DOE78_03270 or dai:Desaci_1148

3. 2,4,6/3,5-Pentahydroxycyclohexanone hydro-lyase, EC 4.2.1.44
   2-Inosose => DKDI + H2O  (cytosol)
   Genes: baml:BAM5036_3594 or eno:ECENHK_16315

4. D-Chiro-Inositol:Nad+ Oxidoreductase, EC 1.1.1.18, 1.1.1.369
   (+)-chiro-inositol + NAD <=> (2R,3R,4S,5S,6R)-2,3,4,5,6-pentahydroxycyclohexanone + NADH + H+  (cytosol)
   Genes: phy:AJ81_08215 or muh:HYN43_022425 or kol:Kole_0987 or pbd:PBOR_11980 or ocn:CUC15_16800 or enl:A3UG_16785

5. 1D-myo-Inositol 1-phosphate phosphohydrolase, EC 3.1.3.25
   Inositol 1-phosphate + H2O => Phosphate + L-Inositol  (cytosol)
   Genes: caf:AL524_09470

6. 1D-myo-Inositol 4-phosphate phosphohydrolase, EC 3.1.3.25
   Inositol 4-phosphate + H2O => Phosphate + L-Inositol  (cytosol)
   Genes: caf:AL524_09470

7. 3D-(3,5/4)-Trihydroxycyclohexane-1,2-Dione Acylhydrolase (Decyclizing), EC 3.7.1.-, 3.7.1.22
   H+ + 5-Deoxy glucuronic acid => H2O + DKDI  (cytosol)
   Genes: eclg:EC036_32670

8. ATP:5-dehydro-2-deoxy-D-gluconate 6-phosphotransferase, EC 2.7.1.92
   5-Dehydro-2-deoxy-D-gluconate + ATP <=> DKHP + ADP + H+  (cytosol)
   Genes: ebg:FAI37_12720

Subsystem: Inositol phosphate metabolism